Autophagy - yeast - Puccinia graminis
KEGG pathway pgr04138
Organism: Puccinia graminis (Eukaryotes > Fungi > Basidiomycetes > Pucciniomycetes)
Derived from the reference map by orthology, which does not show that the pathway is active here.
Class: Cellular Processes > Transport and catabolism

Autophagy is a non-selective and bulk intracellular degradation system of eukaryotic cells and is highly conserved from yeast to human. In this process, the double-membrane vesicle, known as autophagosome, is formed and sequesters organelles or portions of cytosol. The autophagosome is subsequently fused with the vacuole for breakdown by resident hydrolases, and the resulting metabolites are delivered for reuse. In yeast, nutrient withdrawal is the primary stimulus that induces autophagy. Autophagy plays a central role in normal development and cell homeostasis of yeast.

## Interactions and regulation (reference wiring, genes placed by orthology)
* PGTG_03066 [KRAS]/PGTG_12904 [KRAS] activates PGTG_01034 [PKA]/PGTG_17146 [PKA].
* PGTG_01034 [PKA]/PGTG_17146 [PKA] indirectly inhibits PGTG_11663 [ULK2] and PGTG_09441 [ATG13] by phosphorylation.
* PGTG_09441 [ATG13] activates PGTG_03991 [ATG9]/PGTG_19201 [ATG9] and PGTG_11663 [ULK2].
* PGTG_11663 [ULK2] activates PGTG_03991 [ATG9]/PGTG_19201 [ATG9] and PGTG_11479 [ATG2] by phosphorylation.
* PGTG_11479 [ATG2] activates PGTG_03991 [ATG9]/PGTG_19201 [ATG9] and PGTG_10397 [WIPI1_2].
* PGTG_03991 [ATG9]/PGTG_19201 [ATG9] binds PGTG_10093 [ATG27] and PGTG_02432 [ATG11].
* PGTG_03991 [ATG9]/PGTG_19201 [ATG9] activates PGTG_10397 [WIPI1_2].
* PGTG_03488 [RAPTOR] binds PGTG_03326 [MTOR].
* PGTG_12050 [MLST8]/PGTG_17550 [MLST8] binds PGTG_03326 [MTOR].
* The complex of PGTG_11663 [ULK2] + PGTG_07034 [SNF1] + PGTG_08923 [SAK1] activates PGTG_07034 [SNF1] by phosphorylation.
* PGTG_07034 [SNF1] indirectly activates PGTG_11663 [ULK2].
* PGTG_02218 [ACTR2] group (PGTG_02218 [ACTR2], PGTG_08949 [ACTR3], PGTG_04942 [ARPC5], PGTG_09132 [ARPC4], PGTG_04336 [ARPC3], PGTG_02224 [ARPC1A_B], PGTG_10704 [ARPC2]) activates PGTG_02432 [ATG11].
* PGTG_01770 [SPT]/PGTG_11219 [SPT]/PGTG_20626 [SPT] inhibits the complex of PGTG_03488 [RAPTOR] + PGTG_03326 [MTOR] + PGTG_12050 [MLST8]/PGTG_17550 [MLST8].
* The complex of PGTG_03488 [RAPTOR] + PGTG_03326 [MTOR] + PGTG_12050 [MLST8]/PGTG_17550 [MLST8] activates PGTG_08262 [SCH9] by phosphorylation.
* The complex of PGTG_03488 [RAPTOR] + PGTG_03326 [MTOR] + PGTG_12050 [MLST8]/PGTG_17550 [MLST8] inhibits PGTG_09441 [ATG13] by phosphorylation.
* PGTG_08262 [SCH9] inhibits PGTG_16812 [MAPK7] and PGTG_21795 [RIM15].
* PGTG_16812 [MAPK7] inhibits PGTG_01034 [PKA]/PGTG_17146 [PKA] by phosphorylation.
* The complex of PGTG_04218 [EIF2AK4] + PGTG_13830 [EIF2S1] + PGTG_03488 [RAPTOR] + PGTG_03326 [MTOR] + PGTG_12050 [MLST8]/PGTG_17550 [MLST8] inhibits PGTG_04218 [EIF2AK4] by phosphorylation.
* PGTG_04218 [EIF2AK4] activates PGTG_13830 [EIF2S1] by phosphorylation.
* The complex of PGTG_16770 [IGBP1] + PGTG_03488 [RAPTOR] + PGTG_03326 [MTOR] + PGTG_12050 [MLST8]/PGTG_17550 [MLST8] + PGTG_08882 [PPP2C] activates PGTG_16770 [IGBP1] by phosphorylation.
* PGTG_16770 [IGBP1] activates PGTG_08882 [PPP2C].
* PGTG_08882 [PPP2C] indirectly inhibits PGTG_11663 [ULK2] by dephosphorylation.
* PGTG_16671 [BECN] binds PGTG_16800 [PIK3C3].
* PGTG_16800 [PIK3C3] activates 1-Phosphatidyl-D-myo-inositol by phosphorylation.
* PGTG_06735 [IPMK]/PGTG_14727 [IPMK]/PGTG_17699 [IPMK] indirectly inhibits 1-Phosphatidyl-1D-myo-inositol 3-phosphate.
* 1-Phosphatidyl-1D-myo-inositol 3-phosphate activates PGTG_10397 [WIPI1_2].
* PGTG_15709 [PIK3R4] activates PGTG_16800 [PIK3C3].
* PGTG_11730 [MTMR6_7_8] activates 1-Phosphatidyl-1D-myo-inositol 3-phosphate by dephosphorylation.
* PGTG_14578 [IP6K] indirectly inhibits 1-Phosphatidyl-1D-myo-inositol 3-phosphate.
* PGTG_07890 [ATG7] activates PGTG_07878 [ATG12].
* PGTG_03026 [ATG10L] activates PGTG_07878 [ATG12].
* PGTG_04287 [ATG5] binds PGTG_07878 [ATG12].
* The complex of PGTG_07878 [ATG12] + PGTG_04287 [ATG5] activates PGTG_04384 [ATG3].

## Genes
* PGTG_03066: Ras family protein [K07827]
* PGTG_12904: Ras-like protein [K07827]
* PGTG_01034: serine/threonine protein kinase [K04345; EC 2.7.11.11]
* PGTG_17146: AGC/PKA protein kinase [K04345; EC 2.7.11.11]
* PGTG_08923: CAMKK/ELM protein kinase [K21157; EC 2.7.11.1]
* PGTG_07034: CAMK/CAMKL/AMPK protein kinase [K12761; EC 2.7.11.1]
* PGTG_11663: ULK/ULK protein kinase [K08269; EC 2.7.11.1]
* PGTG_09441: hypothetical protein [K08331]
* PGTG_03991: hypothetical protein [K17907]
* PGTG_19201: hypothetical protein [K17907]
* PGTG_11479: hypothetical protein [K17906]
* PGTG_10397: hypothetical protein [K17908]
* PGTG_10093: hypothetical protein [K21141]
* PGTG_02432: hypothetical protein [K08330]
* PGTG_02218: actin-like protein 2 [K17260]
* PGTG_08949: actin-like protein 3 [K18584]
* PGTG_02224: hypothetical protein [K05757]
* PGTG_10704: hypothetical protein [K05758]
* PGTG_04336: hypothetical protein [K05756]
* PGTG_09132: actin-like protein 2/3 complex subunit 4 [K05755]
* PGTG_04942: hypothetical protein [K05754]
* PGTG_08262: AGC/AKT protein kinase [K19800; EC 2.7.11.1]
* PGTG_16812: CMGC/MAPK protein kinase [K04464; EC 2.7.11.24]
* PGTG_01770: hypothetical protein [K00654; EC 2.3.1.50]
* PGTG_11219: serine palmitoyltransferase [K00654; EC 2.3.1.50]
* PGTG_20626: serine palmitoyltransferase [K00654; EC 2.3.1.50]
* PGTG_03488: hypothetical protein [K07204]
* PGTG_03326: atypical/PIKK/FRAP protein kinase [K07203; EC 2.7.11.1]
* PGTG_12050: G protein beta subunit-like protein [K08266]
* PGTG_17550: G protein beta subunit-like protein [K08266]
* PGTG_16770: hypothetical protein [K17606]
* PGTG_08882: serine/threonine-protein phosphatase PP2A catalytic subunit [K04382; EC 3.1.3.16]
* PGTG_21795: AGC protein kinase [K12767; EC 2.7.11.36]
* PGTG_04218: PEK/GCN2 protein kinase [K16196; EC 2.7.11.1]
* PGTG_13830: translation initiation factor eIF-2 alpha subunit [K03237]
* PGTG_03402: CMGC/CDK/CDK5 protein kinase [K06655; EC 2.7.11.22]
* PGTG_16671: hypothetical protein [K08334]
* PGTG_15709: VPS15 protein kinase [K08333; EC 2.7.11.1]
* PGTG_16800: hypothetical protein [K00914; EC 2.7.1.137]
* PGTG_06735: hypothetical protein [K00915; EC 2.7.1.140, 2.7.1.151]
* PGTG_14727: hypothetical protein [K00915; EC 2.7.1.140, 2.7.1.151]
* PGTG_17699: hypothetical protein [K00915; EC 2.7.1.140, 2.7.1.151]
* PGTG_14578: hypothetical protein [K07756; EC 2.7.4.21]
* PGTG_11730: hypothetical protein [K18083; EC 3.1.3.64, 3.1.3.95]
* PGTG_07878: hypothetical protein [K08336]
* PGTG_07890: E1-like protein-activating enzyme G [K08337]
* PGTG_03026: hypothetical protein [K17888]
* PGTG_04287: hypothetical protein [K08339]
* PGTG_04384: hypothetical protein [K08343]
* PGTG_06322: hypothetical protein [K08502]
* PGTG_16392: hypothetical protein [K08493]
* PGTG_04325: synaptobrevin YKT6 [K08516]
* PGTG_10553: synaptobrevin YKT6 [K08516]
* PGTG_00084: vesicle-fusing ATPase [K06027; EC 3.6.4.6]
* PGTG_08200: hypothetical protein [K15296]
* PGTG_14043: Ras-like protein Rab7 [K07897; EC 3.6.5.2]
* PGTG_14047: Ras-like protein Rab7 [K07897; EC 3.6.5.2]
* PGTG_20997: hypothetical protein [K20195]
* PGTG_20998: hypothetical protein [K20195]
* PGTG_17544: hypothetical protein [K20179]
* PGTG_13771: hypothetical protein [K20180]
* PGTG_07854: hypothetical protein [K20181]
* PGTG_15043: hypothetical protein [K20182]
* PGTG_09924: hypothetical protein [K20177]
* PGTG_16595: hypothetical protein [K20178]
* PGTG_00217: hypothetical protein [K20183]
* PGTG_06044: hypothetical protein [K20184]
* PGTG_03972: hypothetical protein [K12479]
* PGTG_02033: hypothetical protein [K01381; EC 3.4.23.25]
* PGTG_02559: saccharopepsin [K01381; EC 3.4.23.25]
* PGTG_10045: hypothetical protein [K01336; EC 3.4.21.48, 3.4.21.-]
* PGTG_12109: hypothetical protein [K01336; EC 3.4.21.48, 3.4.21.-]
* PGTG_14692: hypothetical protein [K01336; EC 3.4.21.48, 3.4.21.-]
* PGTG_06305: hypothetical protein [K17900; EC 3.1.1.3]
* PGTG_15681: hypothetical protein [K06902]
* PGTG_22233: hypothetical protein [K06902]
* PGTG_21244: hypothetical protein [K14209]
* PGTG_10570: hypothetical protein [K28941; EC 3.4.23.29]
